Gluconeogenesis in Tyto alba

Class: Carbohydrate biosynthesis. Proteins placed by automatic annotation (unreviewed entries).

Member: phosphoenolpyruvate carboxykinase (GTP) (EC 4.1.1.32). Genes: N341_10034 (A0A093ERF7)
  oxaloacetate + GTP = phosphoenolpyruvate + GDP + CO2 [RHEA:10388]
  L-seryl-[protein] + GTP = O-phospho-L-seryl-[protein] + GDP + H(+) [RHEA:64020]
Member: fructose-bisphosphatase (EC 3.1.3.11). Genes: N341_09407 (A0A093ERY0), N341_07093 (A0A093FQS4)
  beta-D-fructose 1,6-bisphosphate + H2O = beta-D-fructose 6-phosphate + phosphate [RHEA:11064]
Member: glucose-6-phosphatase (EC 3.1.3.9). Genes: N341_02078 (A0A093FRY4)
  D-glucose 6-phosphate + H2O = D-glucose + phosphate [RHEA:16689]
Member: triose-phosphate isomerase (EC 5.3.1.1); methylglyoxal synthase (EC 4.2.3.3). Genes: N341_05833 (A0A093HDR0)
  D-glyceraldehyde 3-phosphate = dihydroxyacetone phosphate [RHEA:18585]
  dihydroxyacetone phosphate = methylglyoxal + phosphate [RHEA:17937]
